One subsystem of 10090 (GEMsforTrophicLevels), a genome-scale metabolic model of Mus musculus: 17 reactions and 14 genes.

reaction | equation | compartment | EC | gene rule | PMID
HMR_1573 | acetoacetyl-CoA + acetyl-CoA + H2O -> CoA + H+ + HMG-CoA | mitochondria | 2.3.3.10 | Hmgcs2 | 11479731, 11087424, 11108725, 1358203, 7893153
HMR_6901 | farnesyl-PP + 7 isopentenyl-pPP -> all-trans-decaprenyl-diphosphate + 7 PPi | cytosol | 2.5.1.91 | Pdss1 or Pdss2 | -
HMR_6903 | 4-hydroxybenzoate + all-trans-decaprenyl-diphosphate -> 3-decaprenyl-4-hydroxybenzoate + PPi | mitochondria | 2.5.1.39 | Coq2 | -
HMR_6904 | 3-decaprenyl-4-hydroxybenzoate + H+ + NADPH + O2 -> 3,4-dihydroxy-5-all-trans-decaprenylbenzoate + H2O + NADP+ | mitochondria | 1.14.13.- | Coq6 | -
HMR_6905 | 3,4-dihydroxy-5-all-trans-decaprenylbenzoate + SAM -> 3-methoxy-4-hydroxy-5-all-trans-decaprenylbenzoate + H+ + SAH | mitochondria | 2.1.1.114 | Coq3 | -
HMR_6906 | 3-methoxy-4-hydroxy-5-all-trans-decaprenylbenzoate + H+ -> 2-methoxy-6-(all-trans-decaprenyl)phenol + CO2 | mitochondria | 4.1.1.- | - | -
HMR 6907 | 2-methoxy-6-(all-trans-decaprenyl)phenol + H+ + NADPH + O2 -> 2-methoxy-6-all trans-decaprenyl-2-methoxy-1,4-benzoquinol + H2O + NADP+ | mitochondria | 1.14.13.- | Coq6 | -
2-Methoxy-6-Polyprenyl-1, 4-Benzoquinol Methylase | 2-methoxy-6-all trans-decaprenyl-2-methoxy-1,4-benzoquinol + SAM -> 6-methoxy-3-methyl-2-all-trans-decaprenyl-1,4-benzoquinol + H+ + SAH | mitochondria | 2.1.1.201 | Coq5 | -
HMR 6909 | 6-methoxy-3-methyl-2-all-trans-decaprenyl-1,4-benzoquinol + H+ + NADPH + O2 -> 3-demethylubiquinol-10 + H2O + NADP+ | mitochondria | 1.14.-.- | Coq7 | -
3-Demethylubiquinol 3-O-Methyltransferase | 3-demethylubiquinol-10 + SAM -> H+ + SAH + ubiquinol | mitochondria | 2.1.1.64 | Coq3 | -
HMR_7170 | farnesylcysteine + H2O + O2 -> 2-trans,6-trans-farnesal + cysteine + H2O2 | cytosol | 1.8.3.5, 1.8.3.6 | Pcyox1 | -
HMR_7165 | [protein] + cysteine -> [protein]-L-cysteine + H2O | cytosol | - | - | -
HMR_7166 | [protein]-L-cysteine + farnesyl-PP -> PPi + S-farnesyl-protein | cytosol | 2.5.1.58 | (Fnta and Fntb) or Fntb | -
HMR_7167 | H2O + S-farnesyl-protein -> [protein C terminal]-S-farnesyl-L-cysteine + protein N terminal | cytosol | 3.4.22.- | Zmpste24 | -
HMR_7168 | [protein C terminal]-S-farnesyl-L-cysteine + SAM -> [protein C terminal]-S-farnesyl-L-cysteine-methyl ester + SAH | cytosol | 2.1.1.100 | Icmt | -
HMR_7169 | [protein C terminal]-S-farnesyl-L-cysteine-methyl ester + H2O -> protein C terminal + S-[(2E,6E)-farnesyl]-L-cysteine methyl ester | cytosol | - | - | -
HMR_9722 | H+ + NADH + phylloquinone -> NAD+ + phylloquinol | cytosol | 1.6.5.2 | Nqo1 | -

Subsystem: Terpenoid backbone biosynthesis